Organism: Ciceribacter thiooxidans F43B, genome GCF_014126615.1 (Alphaproteobacteria); 11 of 11 orthologous groups of one pathway present.

- MurA, UDP-N-acetylglucosamine enolpyruvyl transferase (COG0766; EC 2.5.1.7): H4I97_RS14425 (WP_182305340.1, 430 aa)
  phosphoenolpyruvate + UDP-N-acetyl-alpha-D-glucosamine = UDP-N-acetyl-3-O-(1-carboxyvinyl)-alpha-D-glucosamine + phosphate
- MurB, UDP-N-acetylmuramate dehydrogenase (COG0812; 1.3.1.98): H4I97_RS05235 (WP_182306867.1, 324 aa)
  UDP-N-acetyl-alpha-D-muramate + NADP(+) = UDP-N-acetyl-3-O-(1-carboxyvinyl)-alpha-D-glucosamine + NADPH + H(+)
- MurC, UDP-N-acetylmuramate-alanine ligase (COG0773; EC 6.3.2.8): H4I97_RS05230 (WP_182306866.1, 471 aa)
  UDP-N-acetyl-alpha-D-muramate + L-alanine + ATP = UDP-N-acetyl-alpha-D-muramoyl-L-alanine + ADP + phosphate + H(+)
- MurD, UDP-N-acetylmuramoylalanine-D-glutamate ligase (COG0771; EC 6.3.2.9): H4I97_RS05215 (WP_182306863.1, 469 aa)
  UDP-N-acetyl-alpha-D-muramoyl-L-alanine + D-glutamate + ATP = UDP-N-acetyl-alpha-D-muramoyl-L-alanyl-D-glutamate + ADP + phosphate + H(+)
- MurE, UDP-N-acetylmuramyl tripeptide synthase (COG0769; EC 6.3.2.13): H4I97_RS05200 (WP_182306860.1, 486 aa)
  UDP-N-acetyl-alpha-D-muramoyl-L-alanyl-D-glutamate + meso-2,6-diaminopimelate + ATP = UDP-N-acetyl-alpha-D-muramoyl-L-alanyl-gamma-D-glutamyl-meso-2,6-diaminopimelate + ADP + phosphate + H(+)
- MurF, UDP-N-acetylmuramyl pentapeptide synthase (COG0770; EC 6.3.2.10): H4I97_RS05205 (WP_182306861.1, 477 aa)
  UDP-N-acetyl-alpha-D-muramoyl-L-alanyl-gamma-D-glutamyl-L-lysine + D-alanyl-D-alanine + ATP = UDP-N-acetyl-alpha-D-muramoyl-L-alanyl-gamma-D-glutamyl-L-lysyl-D-alanyl-D-alanine + ADP + phosphate + H(+)
- Rfe, UDP-N-acetylmuramyl pentapeptide phosphotransferase/UDP-N-acetylglucosamine-1-phosphate transferase (COG0472; EC 2.7.8.13): H4I97_RS05210 (WP_182306862.1, 366 aa)
  UDP-N-acetyl-alpha-D-muramoyl-L-alanyl-gamma-D-glutamyl-L-lysyl-D-alanyl-D-alanine + di-trans,octa-cis-undecaprenyl phosphate = Mur2Ac(oyl-L-Ala-gamma-D-Glu-L-Lys-D-Ala-D-Ala)-di-trans,octa-cis-undecaprenyl diphosphate + UMP
- MurG, UDP-N-acetylglucosamine:LPS N-acetylglucosamine transferase (COG0707; EC 2.4.1.227): H4I97_RS05225 (WP_182306865.1, 372 aa)
  Mur2Ac(oyl-L-Ala-gamma-D-Glu-L-Lys-D-Ala-D-Ala)-di-trans,octa-cis-undecaprenyl diphosphate + UDP-N-acetyl-alpha-D-glucosamine = beta-D-GlcNAc-(1->4)-Mur2Ac(oyl-L-Ala-gamma-D-Glu-L-Lys-D-Ala-D-Ala)-di-trans,octa-cis-undecaprenyl diphosphate + UDP + H(+)
- MurI, Glutamate racemase (COG0796; EC 5.1.1.3): H4I97_RS06190 (WP_182307037.1, 267 aa)
  L-glutamate = D-glutamate
- DdlA, D-alanine-D-alanine ligase (COG1181; EC 6.3.2.4): H4I97_RS05240 (WP_182306868.1, 308 aa)
  2 D-alanine + ATP = D-alanyl-D-alanine + ADP + phosphate + H(+)
- Alr, Alanine racemase (COG0787; EC 5.1.1.1): H4I97_RS10715 (WP_182304612.1, 387 aa)
  L-alanine = D-alanine

Pathway or system: Mureine biosynthesis.
